L-homocysteine biosynthesis in Streptomyces venezuelae

Class: Amino-acid biosynthesis. Proteins placed by automatic annotation (unreviewed entries).

Sub-pathway: L-homocysteine from S-adenosyl-L-homocysteine
Step 1 of 1: adenosylhomocysteinase (EC 3.13.2.1). Genes: ahcY (DEJ47_00585, A0A5P2B588), ahcY (DEJ47_15025, A0A5P2BBB1)
  S-adenosyl-L-homocysteine + H2O = L-homocysteine + adenosine [RHEA:21708]
